A KEGG organism pathway
Organism: Tsukamurella paurometabola (Prokaryotes > Bacteria > Actinomycetota > Tsukamurella)
Derived from the reference map by orthology, which does not show that the pathway is active here.

[Reaction sequence 1]
1) D-Fructose 6-phosphate <=> D-Mannose 6-phosphate. D-Mannose 6-phosphate <=> D-Fructose 6-phosphate (R00772, EC 5.3.1.8). Catalysed by mannose-6-phosphate isomerase: Tpau_1189.
2) D-Mannose 6-phosphate <=> D-Mannose 1-phosphate (R01818, EC 5.4.2.8). Catalysed by phosphomannomutase: Tpau_0982, Tpau_1187.
3) D-Mannose 1-phosphate => GDP-mannose. GTP + D-Mannose 1-phosphate <=> Diphosphate + GDP-mannose (R00885, EC 2.7.7.13). Catalysed by mannose-1-phosphate guanylyltransferase: Tpau_1064.

[Reaction sequence 2]
1) GDP-mannose => GDP-4-dehydro-6-deoxy-D-mannose. GDP-mannose <=> GDP-4-dehydro-6-deoxy-D-mannose + H2O (R00888, EC 4.2.1.47). Catalysed by GDPmannose 4,6-dehydratase: Tpau_2614.
2) GDP-4-dehydro-6-deoxy-D-mannose => GDP-L-fucose. GDP-L-fucose + NADP+ <=> GDP-4-dehydro-6-deoxy-D-mannose + NADPH + H+ (R05692, EC 1.1.1.271). Catalysed by GDP-L-fucose synthase: Tpau_2613.

[Further reactions]
D-Fructose => D-Fructose 6-phosphate. ATP + D-Fructose <=> ADP + D-Fructose 6-phosphate (R00760, EC 2.7.1.4). Catalysed by fructokinase: Tpau_0525.
D-Fructose 6-phosphate => D-Fructose 1,6-bisphosphate. ATP + D-Fructose 6-phosphate <=> ADP + D-Fructose 1,6-bisphosphate (R00756, EC 2.7.1.11). Catalysed by ATP-dependent phosphofructokinase / diphosphate-dependent phosphofructokinase: Tpau_2871.
D-Fructose 1,6-bisphosphate => D-Fructose 6-phosphate. D-Fructose 1,6-bisphosphate + H2O <=> D-Fructose 6-phosphate + Orthophosphate (R00762, EC 3.1.3.11). Catalysed by fructose-1,6-bisphosphatase II: Tpau_3119.
D-Fructose 6-phosphate <=> D-Fructose 1,6-bisphosphate. Diphosphate + D-Fructose 6-phosphate <=> Orthophosphate + D-Fructose 1,6-bisphosphate (R00764, EC 2.7.1.90). Catalysed by ATP-dependent phosphofructokinase / diphosphate-dependent phosphofructokinase: Tpau_2871.
D-Fructose 1,6-bisphosphate <=> D-Glyceraldehyde 3-phosphate. D-Fructose 1,6-bisphosphate <=> Glycerone phosphate + D-Glyceraldehyde 3-phosphate (R01068, EC 4.1.2.13). Catalysed by fructose-bisphosphate aldolase, class II: Tpau_0511.
D-Glyceraldehyde 3-phosphate <=> Glycerone phosphate (R01015, EC 5.3.1.1). Catalysed by triosephosphate isomerase (TIM): Tpau_2538.
D-Fructose 1-phosphate <=> Glycerone phosphate + D-Glyceraldehyde (R02568, EC 4.1.2.13). Catalysed by fructose-bisphosphate aldolase, class II: Tpau_0511.
D-Glyceraldehyde => D-Glyceraldehyde 3-phosphate. ATP + D-Glyceraldehyde <=> ADP + D-Glyceraldehyde 3-phosphate (R01059, EC 2.7.1.28). Catalysed by triose/dihydroxyacetone kinase / FAD-AMP lyase (cyclizing): Tpau_0779.
D-Fructose 1-phosphate => D-Fructose 1,6-bisphosphate. ATP + D-Fructose 1-phosphate <=> ADP + D-Fructose 1,6-bisphosphate (R13203, EC 2.7.1.56). Catalysed by 1-phosphofructokinase: Tpau_0185.
D-Fructose => D-Fructose 1-phosphate. Protein N(pi)-phospho-L-histidine + D-Fructose <=> Protein histidine + D-Fructose 1-phosphate (R03232, EC 2.7.1.202). Catalysed by fructose PTS system EIIBC or EIIC component: Tpau_0186.
D-Allose 6-phosphate <=> D-Allulose 6-phosphate (R09030, EC 5.3.1.6). Catalysed by ribose 5-phosphate isomerase B: Tpau_1401.
L-Fucose => L-Fucono-1,5-lactone. L-Fucose + NAD+ <=> L-Fucono-1,5-lactone + NADH + H+ (R08926, EC 1.1.1.122). Catalysed by D-threo-aldose 1-dehydrogenase: Tpau_0762.
L-Fucono-1,5-lactone => L-Fuconate. L-Fucono-1,5-lactone + H2O <=> L-Fuconate (R10689, EC 3.1.1.120). Catalysed by L-fucono-1,5-lactonase: Tpau_0756.
L-Fuconate => 2-Dehydro-3-deoxy-L-fuconate. L-Fuconate <=> 2-Dehydro-3-deoxy-L-fuconate + H2O (R03688, EC 4.2.1.68). Catalysed by L-fuconate dehydratase: Tpau_0760.
D-Mannitol 1-phosphate <=> Mannitol. D-Mannitol 1-phosphate + H2O <=> Mannitol + Orthophosphate (R02167, EC 3.1.3.22). Catalysed by mannitol-1-/sugar-/sorbitol-6-phosphatase: Tpau_3077.

This pathway is Fructose and mannose metabolism - Tsukamurella paurometabola.
KEGG pathway tpr00051
Class: Metabolism > Carbohydrate metabolism

[Modules complete in this genome]
GDP-L-Fuc biosynthesis, GDP-Man => GDP-L-Fuc (M01016)
GDP-Man biosynthesis, Fru-6P => GDP-Man (M01000)
